Organism: Solanum tuberosum
Source: MapMan bin assignment (Mercator4 v7, UniTato)

Genes assigned to this bin (1):
- Soltu.DM.04G017440

MapMan bin: Vesicle trafficking > clathrin coated vesicle machinery > AP-4 vacuole cargo adaptor complex > accessory protein *(MTV1)
Identifier: 22.5.5.5
Parent bin: Vesicle trafficking > clathrin coated vesicle machinery > AP-4 vacuole cargo adaptor complex
